L-methionine biosynthesis via de novo pathway in Flavobacterium rivuli WB 3.3-2 = DSM 21788

Class: Amino-acid biosynthesis. Proteins placed by automatic annotation (unreviewed entries).

Sub-pathway: L-homoserine from L-aspartate
Step 1 of 3: aspartate kinase (EC 2.7.2.4). Genes: Q765_07920 (A0A0A2M684)
  L-aspartate + ATP = 4-phospho-L-aspartate + ADP [RHEA:23776]
Step 1 of 3: aspartate kinase (EC 2.7.2.4); homoserine dehydrogenase (EC 1.1.1.3). Genes: Q765_10020 (A0A0A2ME32)
  L-aspartate + ATP = 4-phospho-L-aspartate + ADP [RHEA:23776]
  L-homoserine + NAD(+) = L-aspartate 4-semialdehyde + NADH + H(+) [RHEA:15757]
  L-homoserine + NADP(+) = L-aspartate 4-semialdehyde + NADPH + H(+) [RHEA:15761]
Step 2 of 3: aspartate-semialdehyde dehydrogenase (EC 1.2.1.11). Genes: asd (Q765_19045, A0A0A2LZZ7)
  L-aspartate 4-semialdehyde + phosphate + NADP(+) = 4-phospho-L-aspartate + NADPH + H(+) [RHEA:24284]
